Organism: Chloropsis hardwickii. Proteins placed by automatic annotation (unreviewed entries).

Member: glycogen(starch) synthase (EC 2.4.1.11). Genes: Gys2 (CHLHAR_R02463, A0A850VEJ9)
  [(1->4)-alpha-D-glucosyl](n) + UDP-alpha-D-glucose = [(1->4)-alpha-D-glucosyl](n+1) + UDP + H(+) [RHEA:18549]
Member: UTP--glucose-1-phosphate uridylyltransferase (EC 2.7.7.9). Genes: Ugp2 (CHLHAR_R02160, A0A850URU6)
  alpha-D-glucose 1-phosphate + UTP + H(+) = UDP-alpha-D-glucose + diphosphate [RHEA:19889]

Pathway: glycogen biosynthesis (glycan biosynthesis) in Chloropsis hardwickii.
